A KEGG organism pathway
Organism: Pseudomonas germanica (Prokaryotes > Bacteria > other Gammaproteobacteria > Pseudomonas)
The steps and any description are KEGG's general ones. This genome's genes are matched to them by orthology.
Only part of this genome's gene assignments is listed here.

Reaction sequence 1 (genes listed for only part of it):
1) GTP => 2,5-Diamino-6-(5-phospho-D-ribosylamino)pyrimidin-4(3H)-one. GTP + 4 H2O <=> Formate + 2,5-Diamino-6-(5-phospho-D-ribosylamino)pyrimidin-4(3H)-one + 2 Orthophosphate (R00425, EC 3.5.4.25). Catalysed by GTP cyclohydrolase II: ribA (J0G10_27390); 3,4-dihydroxy 2-butanone 4-phosphate synthase / GTP cyclohydrolase II: J0G10_13585, J0G10_27420.
2) 2,5-Diamino-6-(5-phospho-D-ribosylamino)pyrimidin-4(3H)-one => 5-Amino-6-(5'-phosphoribosylamino)uracil. 2,5-Diamino-6-(5-phospho-D-ribosylamino)pyrimidin-4(3H)-one + H2O <=> 5-Amino-6-(5'-phosphoribosylamino)uracil + Ammonia (R03459, EC 3.5.4.26). Catalysed by diaminohydroxyphosphoribosylaminopyrimidine deaminase / 5-amino-6-(5-phosphoribosylamino)uracil reductase: ribD (J0G10_27430).
3) 5-Amino-6-(5'-phosphoribosylamino)uracil => 5-Amino-6-(5'-phospho-D-ribitylamino)uracil. 5-Amino-6-(5'-phospho-D-ribitylamino)uracil + NADP+ <=> 5-Amino-6-(5'-phosphoribosylamino)uracil + NADPH + H+ (R03458, EC 1.1.1.193). Catalysed by diaminohydroxyphosphoribosylaminopyrimidine deaminase / 5-amino-6-(5-phosphoribosylamino)uracil reductase: ribD.
4) 5-Amino-6-(5'-phospho-D-ribitylamino)uracil => 5-Amino-6-(1-D-ribitylamino)uracil. Reaction R07280.
5) New starting compound: D-Ribulose 5-phosphate => L-3,4-Dihydroxybutan-2-one 4-phosphate. D-Ribulose 5-phosphate <=> L-3,4-Dihydroxybutan-2-one 4-phosphate + Formate (R07281, EC 4.1.99.12). Catalysed by 3,4-dihydroxy 2-butanone 4-phosphate synthase / GTP cyclohydrolase II: J0G10_13585, J0G10_27420.
6) 5-Amino-6-(1-D-ribitylamino)uracil + L-3,4-Dihydroxybutan-2-one 4-phosphate => 6,7-Dimethyl-8-(D-ribityl)lumazine. Reaction R04457.
7) 6,7-Dimethyl-8-(D-ribityl)lumazine => Riboflavin. Reaction R00066.
8) Riboflavin => FMN. ATP + Riboflavin <=> ADP + FMN (R00549, EC 2.7.1.26). Catalysed by riboflavin kinase / FMN adenylyltransferase: ribF (J0G10_26595).
9) FMN => FAD. ATP + FMN <=> Diphosphate + FAD (R00161, EC 2.7.7.2). Catalysed by riboflavin kinase / FMN adenylyltransferase: ribF.

Further reactions:
  Reduced FMN => Dimethylbenzimidazole. Reduced FMN + Oxygen <=> Dimethylbenzimidazole + D-Erythrose 4-phosphate + H2O (R09083, EC 1.13.11.79). Catalysed by 5,6-dimethylbenzimidazole synthase: bluB (J0G10_09560).
  Dimethylallyl phosphate + Reduced FMN => Prenylated FMNH2. Dimethylallyl phosphate + Reduced FMN <=> Prenylated FMNH2 + Orthophosphate (R11225, EC 2.5.1.129). Catalysed by flavin prenyltransferase: J0G10_12525, ubiX (J0G10_27255).
  FMN => Reduced FMN. Reduced FMN + NADP+ <=> FMN + NADPH + H+ (R05706, EC 1.5.1.38). Catalysed by FMN reductase: msuE (J0G10_21025), ssuE (J0G10_29435).

The pathway described above: Riboflavin metabolism - Pseudomonas germanica
KEGG pathway pgf00740
Class: Metabolism > Metabolism of cofactors and vitamins

Modules complete in this genome:
  Riboflavin biosynthesis, plants and bacteria, GTP => riboflavin/FMN/FAD (M00125)
